Menaquinone biosynthesis in Candidatus Schneideria nysicola

Genome GCF_019923565.1 (Gammaproteobacteria); 1 of 12 orthologous groups present.

- MenH, 2-succinyl-6-hydroxy-2,4-cyclohexadiene-1-carboxylate synthase (COG0596; EC 4.2.99.20): KEC37_RS02380 (WP_223139539.1, 258 aa)
Not found in this genome: MenF (COG1169), MenD (COG1165), MenC (COG1441), MenE/FadK (COG0318), MenB (COG0447), FadM (COG0824), MenA (COG1575), MqnA (COG1427), Add (COG1816), MtnN (COG0775), MqnD (COG2107)
